A KEGG organism pathway
Organism: Virgibacillus salidurans (Prokaryotes > Bacteria > Bacilli > Virgibacillus)
Genes are placed on KEGG's reference pathway by orthology. The organism may not use every step.

Reaction sequence 1 (genes listed for only part of it):
(1) L-Glutamate => 4-Aminobutanoate. Reaction R00261. No gene is listed for this step.
(2) 4-Aminobutanoate <=> Succinate semialdehyde. 4-Aminobutanoate + 2-Oxoglutarate <=> Succinate semialdehyde + L-Glutamate (R01648, EC 2.6.1.19). Catalysed by 4-aminobutyrate aminotransferase: KFZ58_15045.
(3) Succinate semialdehyde => Succinate. Succinate semialdehyde + NAD+ + H2O <=> Succinate + NADH + H+ (R00713, EC 1.2.1.16). Catalysed by succinate-semialdehyde dehydrogenase / glutarate-semialdehyde dehydrogenase: KFZ58_05095, KFZ58_06235. Alternatively: Succinate semialdehyde + NADP+ + H2O <=> Succinate + NADPH + H+ (R00714, EC 1.2.1.16, 1.2.1.79). Catalysed by succinate-semialdehyde dehydrogenase / glutarate-semialdehyde dehydrogenase: KFZ58_05095, KFZ58_06235.

Further reactions:
* L-Glutamate <=> Ammonia + 2-Oxoglutarate. L-Glutamate + NAD+ + H2O <=> 2-Oxoglutarate + Ammonia + NADH + H+ (R00243, EC 1.4.1.2). Catalysed by glutamate dehydrogenase: KFZ58_09805.
* L-Glutamate <=> Ammonia + 2-Oxoglutarate. L-Glutamate + NADP+ + H2O <=> 2-Oxoglutarate + Ammonia + NADPH + H+ (R00248, EC 1.4.1.13, 1.4.1.4). Catalysed by glutamate dehydrogenase (NADP+): gdhA (KFZ58_17940); glutamate synthase (NADPH) large chain: gltB (KFZ58_02950); glutamate synthase (NADPH) small chain: KFZ58_02955.
* L-Glutamine + 2-Oxoglutarate => L-Glutamate. 2 L-Glutamate + NADP+ <=> L-Glutamine + 2-Oxoglutarate + NADPH + H+ (R00114, EC 1.4.1.13). Catalysed by glutamate synthase (NADPH) large chain: gltB; glutamate synthase (NADPH) small chain: KFZ58_02955.
* L-Glutamate => L-Glutamine. ATP + L-Glutamate + Ammonia <=> ADP + Orthophosphate + L-Glutamine (R00253, EC 6.3.1.2). Catalysed by glutamine synthetase: glnA (KFZ58_09245).
* L-Glutamine => Ammonia + L-Glutamate. L-Glutamine + H2O <=> L-Glutamate + Ammonia (R00256, EC 3.5.1.2, 6.3.5.5). Catalysed by glutaminase: KFZ58_05120; carbamoyl-phosphate synthase large subunit: carB (KFZ58_06460), carB (KFZ58_08505); carbamoyl-phosphate synthase small subunit: KFZ58_06455, KFZ58_08500; phosphoribosylformylglycinamidine synthase subunit PurQ / glutaminase: purQ (KFZ58_04850).
* L-Glutamine => Carbamoyl phosphate. 2 ATP + L-Glutamine + HCO3- + H2O <=> 2 ADP + Orthophosphate + L-Glutamate + Carbamoyl phosphate (R00575, EC 6.3.5.5). Catalysed by carbamoyl-phosphate synthase large subunit: carB; carbamoyl-phosphate synthase small subunit: KFZ58_06455, KFZ58_08500.
* 2-Oxoglutaramate => 2-Oxoglutarate. 2-Oxoglutaramate + H2O <=> 2-Oxoglutarate + Ammonia (R00269, EC 3.5.1.3). Catalysed by omega-amidase: KFZ58_18095.
* L-Glutamine => D-Glucosamine 6-phosphate. L-Glutamine + D-Fructose 6-phosphate <=> L-Glutamate + D-Glucosamine 6-phosphate (R00768, EC 2.6.1.16). Catalysed by glutamine---fructose-6-phosphate transaminase (isomerizing): glmS (KFZ58_01320).
* L-Glutamine => 5-Phosphoribosylamine. 5-Phosphoribosylamine + Diphosphate + L-Glutamate <=> L-Glutamine + 5-Phospho-alpha-D-ribose 1-diphosphate + H2O (R01072, EC 2.4.2.14). Catalysed by amidophosphoribosyltransferase: KFZ58_04860.
* (S)-1-Pyrroline-5-carboxylate <=> L-Glutamate. (S)-1-Pyrroline-5-carboxylate + NAD+ + 2 H2O <=> L-Glutamate + NADH + H+ (R00707, EC 1.2.1.88). Catalysed by 1-pyrroline-5-carboxylate dehydrogenase: pruA (KFZ58_07435).
* (S)-1-Pyrroline-5-carboxylate <=> L-Glutamate. (S)-1-Pyrroline-5-carboxylate + NADP+ + 2 H2O <=> L-Glutamate + NADPH + H+ (R00708, EC 1.2.1.88). Catalysed by 1-pyrroline-5-carboxylate dehydrogenase: pruA.
* Pyruvate => L-Alanine. L-Alanine + NAD+ + H2O <=> Pyruvate + Ammonia + NADH + H+ (R00396, EC 1.4.1.1). Catalysed by alanine dehydrogenase: ald (KFZ58_06135), ald (KFZ58_11625).
* 2-Oxosuccinamate => Oxaloacetate. 2-Oxosuccinamate + H2O <=> Oxaloacetate + Ammonia (R00348, EC 3.5.1.3). Catalysed by omega-amidase: KFZ58_18095.
* L-Aspartate <=> Oxaloacetate. L-Aspartate + 2-Oxoglutarate <=> Oxaloacetate + L-Glutamate (R00355, EC 2.6.1.1). Catalysed by aspartate aminotransferase: KFZ58_09585.
* L-Aspartate => Oxaloacetate. L-Aspartate + H2O + Oxygen <=> Oxaloacetate + Ammonia + Hydrogen peroxide (R00357, EC 1.4.3.2). Catalysed by L-amino-acid oxidase: KFZ58_18250.
* L-Asparagine => L-Aspartate. L-Asparagine + H2O <=> L-Aspartate + Ammonia (R00485, EC 3.5.1.1). Catalysed by L-asparaginase: KFZ58_09795.
* L-Aspartate <=> D-Aspartate (R00491, EC 5.1.1.13). Catalysed by aspartate racemase: KFZ58_16255.
* L-Aspartate <=> L-Asparagine. ATP + L-Aspartate + L-Glutamine + H2O <=> AMP + Diphosphate + L-Asparagine + L-Glutamate (R00578, EC 6.3.5.4). Catalysed by asparagine synthase (glutamine-hydrolysing): asnB (KFZ58_05590), asnB (KFZ58_07660).
* L-Aspartate => N6-(1,2-Dicarboxyethyl)-AMP. GTP + IMP + L-Aspartate <=> GDP + Orthophosphate + N6-(1,2-Dicarboxyethyl)-AMP (R01135, EC 6.3.4.4). Catalysed by adenylosuccinate synthase: KFZ58_18895.
* N6-(1,2-Dicarboxyethyl)-AMP => Fumarate. N6-(1,2-Dicarboxyethyl)-AMP <=> Fumarate + AMP (R01083, EC 4.3.2.2). Catalysed by adenylosuccinate lyase: purB (KFZ58_04835).
* L-Aspartate => N-Carbamoyl-L-aspartate. Carbamoyl phosphate + L-Aspartate <=> Orthophosphate + N-Carbamoyl-L-aspartate (R01397, EC 2.1.3.2). Catalysed by aspartate carbamoyltransferase catalytic subunit: KFZ58_08490.
* L-Aspartate => N-(L-Arginino)succinate. ATP + L-Citrulline + L-Aspartate <=> AMP + Diphosphate + N-(L-Arginino)succinate (R01954, EC 6.3.4.5). Catalysed by argininosuccinate synthase: KFZ58_06470.
* N-(L-Arginino)succinate => Fumarate. N-(L-Arginino)succinate <=> Fumarate + L-Arginine (R01086, EC 4.3.2.1). Catalysed by argininosuccinate lyase: argH (KFZ58_05820), argH (KFZ58_06475).

Name of this pathway: Alanine, aspartate and glutamate metabolism - Virgibacillus salidurans
KEGG pathway vik00250
Class: Metabolism > Amino acid metabolism
